One subsystem of Gut microbiome atlas model msp_1905, a genome-scale metabolic model of unclassified Clostridiales 4 (metagenomic species pangenome msp_1905): 10 reactions.
The model file names no subsystems; reactions are grouped by the subsystem or pathway that their identifiers have in BiGG, VMH, KEGG or MetaCyc, so a group may be only a fragment of its pathway.

1. sn-Glycero-3-phosphocholine glycerophosphohydrolase, EC 3.1.4.2, 3.1.4.46
   H2O + Glycerophosphocholine -> Glycerol-3-phosphate + Choline  (cytosol)

2. sn-Glycerol-3-phosphate:(acceptor) 2-oxidoreductase, EC 1.1.99.5
   FAD + Glycerol-3-phosphate <-> Glycerone-phosphate + FADH2  (cytosol)

3. sn-Glycerol-3-phosphate:NAD+ 2-oxidoreductase, EC 1.1.1.8, 1.1.1.94, 1.1.1.261
   NADH + H+ + Glycerone-phosphate -> NAD + Glycerol-3-phosphate  (cytosol)

4. CTP:sn-glycerol-3-phosphate cytidylyltransferase, EC 2.7.7.39
   CTP + Glycerol-3-phosphate <-> PPi + CDPglycerol  (cytosol)

5. sn-Glycerol-3-phosphate:NADP+ 2-oxidoreductase, EC 1.1.1.261, 1.1.1.94
   NADPH + H+ + Glycerone-phosphate -> NADP + Glycerol-3-phosphate  (cytosol)

6. sn-Glycero-3-phosphoethanolamine glycerophosphohydrolase, EC 3.1.4.2, 3.1.4.46
   H2O + Glycerophosphoethanolamine -> Glycerol-3-phosphate + Aminoethanol  (cytosol)

7. rxn06233, EC 1.1.1.101
   NADPH + H+ + Acylglycerone phosphate -> NADP + 1-Acyl-sn-glycerol 3-phosphate  (cytosol)

8. S-Adenosyl-L-methionine:ethanolamine-phosphate N-methyltransferase, EC 2.1.1.103
   S-Adenosyl-L-methionine + Phosphoethanolamine -> S-Adenosyl-homocysteine + H+ + N-Methylethanolamine phosphate  (cytosol)

9. S-Adenosyl-L-methionine:phosphodimethylethanolamine, EC 2.1.1.103
   S-Adenosyl-homocysteine + H+ + Phosphocholine -> S-Adenosyl-L-methionine + Phosphodimethylethanolamine  (cytosol)

10. S-Adenosyl-L-methionine:methylethanolamine phosphate, EC 2.1.1.103
   S-Adenosyl-L-methionine + N-Methylethanolamine phosphate -> S-Adenosyl-homocysteine + H+ + Phosphodimethylethanolamine  (cytosol)

Subsystem: Glycerophospholipid metabolism